GMP biosynthesis in Zobellia amurskyensis

Class: Purine metabolism. Proteins placed by automatic annotation (unreviewed entries).

Sub-pathway: GMP from XMP (L-Gln route)
Step 1 of 1: GMP synthase (glutamine-hydrolyzing) (EC 6.3.5.2). Genes: guaA (D9O36_15245, A0A7X3D371)
  XMP + L-glutamine + ATP + H2O = GMP + L-glutamate + AMP + diphosphate + 2 H(+) [RHEA:11680]
